Acetyl-CoA biosynthesis in Paenilisteria weihenstephanensis

Class: Metabolic intermediate biosynthesis. Proteins placed by automatic annotation (unreviewed entries).

Sub-pathway: acetyl-CoA from acetate
Step 1 of 2: acetate kinase (EC 2.7.2.1). Genes: ackA (UE46_09845, A0A1S7FV66)
  acetate + ATP = acetyl phosphate + ADP [RHEA:11352]
